# Phosphonate and phosphinate metabolism - Streptomyces finlayi
KEGG pathway sfiy00440
Organism: Streptomyces finlayi (Prokaryotes > Bacteria > Actinomycetota > Streptomyces)
Genes are placed on KEGG's reference pathway by orthology. The organism may not use every step.
Class: Metabolism > Metabolism of other amino acids

Natural products containing carbon-phosphorous bonds, so-called C-P compounds, are derivatives of phosphonate and phosphinate with substitution of alkyl group for hydrogen of phosphorus-hydrogen bonds. C-P compounds have been found in many organisms, but only protists and bacteria, mostly Actinobacteria, have biosynthetic capacity. A common reaction in the biosynthetic pathway is C-P bond forming reaction from phosphoenolpyruvate (PEP) to phosphonopyruvate (PnPy) catalyzed by PEP phosphomutase. 2-Aminoethylphosphonate (AEP) is the most abundant C-P compound in the natural world. AEP derivatives include phosphonoprotein, phosphonoglycan, and phosphonolipid. Other known C-P compounds are bioactive substances used in medicine (antibiotics) and agriculture (herbicide) such as fosfomycin, FR-33289, rhizocticin, and bialaphos.

[Reactions]
- Demethylphosphinothricin => N-Acetyldemethylphosphinothricin. Demethylphosphinothricin + Acetyl-CoA <=> N-Acetyldemethylphosphinothricin + CoA (R08871, EC 2.3.1.183). Catalysed by phosphinothricin acetyltransferase: F0344_21335.
- L-Phosphinothricin => N-Acetylphosphinothricin. Acetyl-CoA + L-Phosphinothricin <=> CoA + N-Acetylphosphinothricin (R08938, EC 2.3.1.183). Catalysed by phosphinothricin acetyltransferase: F0344_21335.
- N-Monomethyl-2-aminoethylphosphonate => Phosphonoacetaldehyde. N-Monomethyl-2-aminoethylphosphonate + Oxygen + H2O <=> Phosphonoacetaldehyde + Methylamine + Hydrogen peroxide (R13384, EC 1.5.3.27). Catalysed by 2-(methylaminoethyl)phosphonate oxidase: F0344_23150.
- 2-Aminoethylphosphonate => Phosphonoacetaldehyde. 2-Aminoethylphosphonate + Oxygen + H2O <=> Phosphonoacetaldehyde + Ammonia + Hydrogen peroxide (R13389, EC 1.5.3.27). Catalysed by 2-(methylaminoethyl)phosphonate oxidase: F0344_23150.

[Compounds on the reference map, across all species]
Pyruvate; Acetate; Glycine; Formate; Phosphoenolpyruvate; Acetaldehyde; D-Ribose 5-phosphate; D-Ribose 1,5-bisphosphate; Methane; 3-Phosphonopyruvate; Phosphonoacetaldehyde; 2-Aminoethylphosphonate; L-Phosphinothricin; 2-Amino-3-phosphonopropanoate; CMP-2-aminoethylphosphonate; CMP-N-trimethyl-2-aminoethylphosphonate; Diacylglyceryl-2-aminoethylphosphonate; Diacylglyceryl-N-trimethyl-2-aminoethylphosphonate; Lipophosphonoglycan; (2-Amino-1-hydroxyethyl)phosphonate; N-Monomethyl-2-aminoethylphosphonate; N-Dimethyl-2-aminoethylphosphonate; Ceramide 2-aminoethylphosphonate; Phosphonoacetate; Ciliatocholate; 1-Carboxyvinyl carboxyphosphonate; 3-(Hydrohydroxyphosphoryl)pyruvate; 2-Hydroxyethylphosphonate; Hydroxymethylphosphonate; Phosphonoformate; Bialaphos; N-Trimethyl-2-aminoethylphosphonate; Rhizocticin B; 2-Oxo-4-phosphonobutanoate; FR 900098; Formylphosphonate; Rhizocticin A; Phosphonoformyl-CMP; 2-Phosphinomethylmalate; Deamino-alpha-keto-demethylphosphinothricin; N-Acetyldemethylphosphinothricin; N-Acetyldemethylphosphinothricin tripeptide; N-Acetylbialaphos; N-Acetylphosphinothricin; Rhizocticin C; Rhizocticin D; Demethylphosphinothricin; Methylphosphonate; alpha-D-Ribose 1-methylphosphonate 5-triphosphate; alpha-D-Ribose 1-methylphosphonate 5-phosphate; alpha-D-Ribose 1,2-cyclic phosphate 5-phosphate; D-Ribose 2,5-bisphosphate; 3-Phosphinomethylmalate; 2-Acetamidoethylphosphonate; N-Ethylacetamide; (R)-2-(Phosphonomethyl)malate

[Related pathways]
- Glycolysis / Gluconeogenesis; Pentose phosphate pathway; Glycine, serine and threonine metabolism
